A KEGG organism pathway
Organism: Corynebacterium poyangense (Prokaryotes > Bacteria > Actinomycetota > Corynebacterium)
The steps and any description are KEGG's general ones. This genome's genes are matched to them by orthology.

## Reactions
Propenoyl-CoA <=> 3-Hydroxypropionyl-CoA. 3-Hydroxypropionyl-CoA <=> Propenoyl-CoA + H2O (R03045, EC 4.2.1.17). Catalysed by enoyl-CoA hydratase: GP475_00610.
3-Oxopropanoate => Acetyl-CoA. 3-Oxopropanoate + CoA + NAD+ <=> Acetyl-CoA + CO2 + NADH + H+ (R00705, EC 1.2.1.18, 1.2.1.27). Catalysed by malonate-semialdehyde dehydrogenase (acetylating) / methylmalonate-semialdehyde dehydrogenase: mmsA (GP475_08525), mmsA (GP475_00570).
3-Oxopropanoate => Acetyl-CoA. 3-Oxopropanoate + CoA + NADP+ <=> Acetyl-CoA + CO2 + NADPH + H+ (R00706, EC 1.2.1.18). Catalysed by malonate-semialdehyde dehydrogenase (acetylating) / methylmalonate-semialdehyde dehydrogenase: mmsA.
beta-Alanine <=> 3-Oxopropanoate. beta-Alanine + 2-Oxoglutarate <=> 3-Oxopropanoate + L-Glutamate (R00908, EC 2.6.1.19, 2.6.1.55). Catalysed by 4-aminobutyrate aminotransferase / (S)-3-amino-2-methylpropionate transaminase / 5-aminovalerate transaminase: gabT (GP475_00460), gabT (GP475_00555), gabT (GP475_03275); taurine---2-oxoglutarate transaminase: GP475_00650.
3-Ureidopropionate <=> beta-Alanine. 3-Ureidopropionate + H2O <=> beta-Alanine + CO2 + Ammonia (R00905, EC 3.5.1.6). Catalysed by beta-ureidopropionase / N-carbamoyl-L-amino-acid hydrolase: GP475_02150.

Name of this pathway: beta-Alanine metabolism - Corynebacterium poyangense
KEGG pathway cpoy00410
Class: Metabolism > Metabolism of other amino acids
